Organism: Gracilinema caldarium DSM 7334, genome GCF_000219725.1 (Spirochaetota); 19 of 23 orthologous groups of one pathway present.

- AroGA, 3-deoxy-D-arabino-heptulosonate 7-phosphate (DAHP) synthase (COG2876; EC 2.5.1.54): SPICA_RS13570 (WP_013970053.1, 666 aa)
- AroG1, 3-deoxy-D-arabino-heptulosonate 7-phosphate (DAHP) synthase (COG0722; EC 2.5.1.54): SPICA_RS02170 (WP_013967907.1, 351 aa)
- AroB, 3-dehydroquinate synthetase (COG0337; EC 4.2.3.4): SPICA_RS07390 (WP_013968908.1, 365 aa)
- AroD, 3-dehydroquinate dehydratase (COG0710; EC 4.2.1.10): SPICA_RS11820 (WP_013969720.1, 498 aa)
- AroE, Shikimate 5-dehydrogenase (COG0169; EC 1.1.1.25): SPICA_RS11820 (WP_013969720.1, 498 aa)
- AroK, Shikimate kinase (COG0703; EC 2.7.1.71): SPICA_RS10475 (WP_013969479.1, 191 aa)
- AroA, 5-enolpyruvylshikimate-3-phosphate synthase (COG0128; EC 2.5.1.19): SPICA_RS12740 (WP_041396253.1, 455 aa)
- AroC, Chorismate synthase (COG0082; EC 4.2.3.5): SPICA_RS11720 (WP_013969700.1, 351 aa)
- AroH, Chorismate mutase AroH (COG4401; EC 5.4.99.5): SPICA_RS07120 (WP_013968855.1, 129 aa)
- PheA2, Prephenate dehydratase (COG0077; EC 4.2.1.51): SPICA_RS13570 (WP_013970053.1, 666 aa)
- TyrA, Prephenate dehydrogenase (COG0287; EC 1.3.1.12): SPICA_RS05855 (WP_013968605.1, 263 aa)
- TrpE, Anthranilate/para-aminobenzoate synthases component I (COG0147): SPICA_RS00855 (WP_013967655.1, 471 aa)
- PabA, Anthranilate/para-aminobenzoate synthase component II (glutamine amidotransferase) (COG0512): SPICA_RS00860 (WP_013967656.1, 540 aa)
- TrpD, Anthranilate phosphoribosyltransferase glycosyltransferase domain (COG0547; EC 2.4.2.18): SPICA_RS00860 (WP_013967656.1, 540 aa)
- TrpF, Phosphoribosylanthranilate isomerase (COG0135; EC 5.3.1.24): SPICA_RS14575 (WP_013967657.1, 645 aa)
- TrpC, Indole-3-glycerol phosphate synthase (COG0134; EC 4.1.1.48): SPICA_RS14575 (WP_013967657.1, 645 aa)
- TrpA, Tryptophan synthase alpha chain (COG0159; EC 4.2.1.20): SPICA_RS00875 (WP_013967659.1, 270 aa)
- TrpB, Tryptophan synthase beta chain (COG0133; EC 4.2.1.20): SPICA_RS00870 (WP_013967658.1, 430 aa)
- TrpB2, Predicted alternative tryptophan synthase beta-subunit (paralog of TrpB) (COG1350; EC 4.2.1.20): SPICA_RS14130 (WP_013970166.1, 469 aa)
Not found in this genome: AroG2 (COG3200), AroQ (COG0757), AroK2 (COG1685), PheA (COG1605)

Pathway or system: Aromatic amino acid biosynthesis.
